superpathway of L-isoleucine biosynthesis I

Organism: Oryza punctata
Source: OpunctataCyc enzyme list, placed on PMN pathways by enzyme name (computationally predicted pathway/genome database)

Reactions in order:
[L-aspartate biosynthesis]
1. oxaloacetate + L-glutamate <=> L-aspartate + 2-oxoglutarate (EC 2.6.1.1; ASPAMINOTRANS-RXN)
   enzyme: aspartate transaminase, encoded by OPUNC01G30760, OPUNC01G30770, OPUNC01G37540, OPUNC02G09000, OPUNC02G33180, OPUNC06G16160
[L-homoserine biosynthesis]
2. L-aspartate + ATP => L-aspartyl-4-phosphate + ADP (EC 2.7.2.4; ASPARTATEKIN-RXN)
   enzyme: aspartate kinase, encoded by OPUNC08G10590, OPUNC09G03750, OPUNC01G41610, OPUNC03G38150, OPUNC07G09960
3. L-aspartyl-4-phosphate + NADPH + H+ <=> L-aspartate 4-semialdehyde + phosphate + NADP+ (EC 1.2.1.11; ASPARTATE-SEMIALDEHYDE-DEHYDROGENASE-RXN)
   enzyme: aspartate-semialdehyde dehydrogenase, encoded by OPUNC03G32010
4. L-aspartate 4-semialdehyde + NAD(P)H + H+ => L-homoserine + NAD(P)+ (EC 1.1.1.3; HOMOSERDEHYDROG-RXN)
   enzyme: homoserine dehydrogenase, encoded by OPUNC08G10590, OPUNC09G03750, OPUNC11G01470, OPUNC12G01520
[L-threonine biosynthesis]
5. L-homoserine + ATP => H+ + O-phospho-L-homoserine + ADP (EC 2.7.1.39; HOMOSERKIN-RXN)
   no enzyme is linked to this step in the database
6. O-phospho-L-homoserine + H2O => phosphate + L-threonine (EC 4.2.3.1; THRESYN-RXN)
   enzyme: threonine synthase, encoded by OPUNC05G22360, OPUNC01G27290
[L-isoleucine biosynthesis I (from threonine)]
7. L-threonine => (Z)-2-aminobutenoate + H2O (RXN-15122)
   enzyme: threonine deaminase, encoded by OPUNC03G28980
8. (Z)-2-aminobutenoate => 2-iminobutanoate (RXN-15121; spontaneous)
9. 2-iminobutanoate + H2O => 2-oxobutanoate + ammonium (EC 3.5.99.10; RXN-15123; spontaneous)
   follows step 7
10. H+ + pyruvate + 2-oxobutanoate => (S)-2-aceto-2-hydroxybutanoate + CO2 (EC 2.2.1.6; ACETOOHBUTSYN-RXN)
   no enzyme is linked to this step in the database
   follows step 7
11. H+ + (S)-2-aceto-2-hydroxybutanoate + NADPH => (R)-2,3-dihydroxy-3-methylpentanoate + NADP+ (EC 1.1.1.86; ACETOOHBUTREDUCTOISOM-RXN)
   no enzyme is linked to this step in the database
12. (R)-2,3-dihydroxy-3-methylpentanoate => (3S)-3-methyl-2-oxopentanoate + H2O (EC 4.2.1.9; DIHYDROXYMETVALDEHYDRAT-RXN)
   no enzyme is linked to this step in the database
13. L-glutamate + (3S)-3-methyl-2-oxopentanoate => L-isoleucine + 2-oxoglutarate (EC 2.6.1.42; BRANCHED-CHAINAMINOTRANSFERILEU-RXN)
   no enzyme is linked to this step in the database

Genes (17): OPUNC01G30760, OPUNC01G30770, OPUNC01G37540, OPUNC02G09000, OPUNC02G33180, OPUNC06G16160, OPUNC08G10590, OPUNC09G03750, OPUNC01G41610, OPUNC03G38150, OPUNC07G09960, OPUNC03G32010, OPUNC11G01470, OPUNC12G01520, OPUNC05G22360, OPUNC01G27290, OPUNC03G28980

Identifier: PWY-3001
Pathway class: L-isoleucine Biosynthesis
Sub-pathways: L-isoleucine biosynthesis I (from threonine); L-threonine biosynthesis; L-homoserine biosynthesis; L-aspartate biosynthesis
Linked pathways: oxaloacetate -> TCA cycle I (prokaryotic)
Evidence in the reference record: computational

Summary (from the reference record of this pathway):
In AraCyc: This pathway has been computationally predicted to exist in Arabidopsis thaliana and has been filtered through a preliminary screen of human curation, during which it was assessed, based on various cues found in the literature (e.g.: chemical compounds found in Arabidopsis; mention of pathway/reactions), that the pathway might be relevant in Arabidopsis. Nevertheless, its existence in Arabidopsis requires to be experimentally ascertained. Further curation will ensue to confirm the first pass of validation.
